Sulfur metabolism - Kribbella flavida
KEGG pathway kfl00920
Organism: Kribbella flavida (Prokaryotes > Bacteria > Actinomycetota > Kribbella)
Projected from a reference pathway through KEGG orthologs, so not all of it need apply to this organism.
Class: Metabolism > Energy metabolism

Sulfur is an essential element for life and the metabolism of organic sulfur compounds plays an important role in the global sulfur cycle. Sulfur occurs in various oxidation states ranging from +6 in sulfate to -2 in sulfide (H2S). Sulfate reduction can occur in both an energy consuming assimilatory pathway and an energy producing dissimilatory pathway. The assimilatory pathway, which is found in a wide range of organisms, produces reduced sulfur compounds for the biosynthesis of S-containing amino acids and does not lead to direct excretion of sulfide. In the dissimilatory pathway, which is restricted to obligatory anaerobic bacterial and archaeal lineages, sulfate (or sulfur) is the terminal electron acceptor of the respiratory chain producing large quantities of inorganic sulfide. Both pathways start from the activation of sulfate by reaction with ATP to form adenylyl sulfate (APS). In the assimilatory pathway APS is converted to 3'-phosphoadenylyl sulfate (PAPS) and then reduced to sulfite, and sulfite is further reduced to sulfide by the assimilatory sulfite reductase. In the dissimilatory pathway APS is directly reduced to sulfite, and sulfite is further reduced to sulfide by the dissimilatory sulfite reductase. The capacity for oxidation of sulfur is quite widespread among bacteria and archaea, comprising phototrophs and chemolithoautotrophs. The SOX (sulfur-oxidation) system is a well-known sulfur oxidation pathway and is found in both photosynthetic and non-photosynthetic sulfur-oxidizing bacteria. Green sulfur bacteria and purple sulfur bacteria carry out anoxygenic photosynthesis with reduced sulfur compounds such as sulfide and elemental sulfur, as well as thiosulfate (in some species with the SOX system), as the electron donor for photoautotrophic growth. In some chemolithoautotrophic sulfur oxidizers (such as Thiobacillus denitrificans), it has been suggested that dissimilatory sulfur reduction enzymes operate in the reverse direction, forming a sulfur oxidation pathway from sulfite to APS and then to sulfate.

Assimilatory sulfate reduction, sulfate => H2S (module M00176, complete in this genome):
(1) Sulfate <=> Adenylyl sulfate. ATP + Sulfate <=> Diphosphate + Adenylyl sulfate (R00529, EC 2.7.7.4). Catalysed by sulfate adenylyltransferase subunit 1: Kfla_2720, Kfla_3323, Kfla_4147; sulfate adenylyltransferase subunit 2: Kfla_2719, Kfla_3324, Kfla_4146; sulfate adenylyltransferase: Kfla_2740.
(2) Adenylyl sulfate => 3'-Phosphoadenylyl sulfate. ATP + Adenylyl sulfate <=> ADP + 3'-Phosphoadenylyl sulfate (R00509, EC 2.7.1.25). Catalysed by adenylylsulfate kinase: Kfla_4145.
(3) 3'-Phosphoadenylyl sulfate => Sulfite. Thioredoxin + 3'-Phosphoadenylyl sulfate <=> Thioredoxin disulfide + Sulfite + Adenosine 3',5'-bisphosphate (R02021, EC 1.8.4.8). Catalysed by phosphoadenosine phosphosulfate reductase: Kfla_3325.
(4) Sulfite <=> Hydrogen sulfide. Hydrogen sulfide + 6 Oxidized ferredoxin + 3 H2O <=> Sulfite + 6 Reduced ferredoxin + 6 H+ (R00859, EC 1.8.7.1). Catalysed by sulfite reductase (ferredoxin): Kfla_3327.

Further reactions:
- O-Acetyl-L-serine + Hydrogen sulfide => L-Cysteine. O-Acetyl-L-serine + Hydrogen sulfide <=> L-Cysteine + Acetate (R00897, EC 2.5.1.47). Catalysed by cysteine synthase: Kfla_6314.
- 3'-Phosphoadenylyl sulfate => Adenylyl sulfate. 3'-Phosphoadenylyl sulfate + H2O <=> Adenylyl sulfate + Orthophosphate (R00508, EC 3.1.3.7). Catalysed by 3'(2'), 5'-bisphosphate nucleotidase: Kfla_2718.
- O-Succinyl-L-homoserine + Hydrogen sulfide => Succinate + L-Homocysteine. O-Succinyl-L-homoserine + Hydrogen sulfide <=> L-Homocysteine + Succinate (R01288, EC 2.5.1.48). Catalysed by cystathionine gamma-synthase: Kfla_4843, Kfla_5642.
- Thiosulfate => Sulfite. Thiosulfate + Cyanide ion <=> Sulfite + Thiocyanate (R01931, EC 2.8.1.1). Catalysed by thiosulfate/3-mercaptopyruvate sulfurtransferase: Kfla_0983, Kfla_3476.
- L-Homoserine => O-Succinyl-L-homoserine. Succinyl-CoA + L-Homoserine <=> CoA + O-Succinyl-L-homoserine (R01777, EC 2.3.1.46). Catalysed by homoserine O-acetyltransferase/O-succinyltransferase: Kfla_1575.
- Alkanesulfonate => Sulfite. Alkanesulfonate + Reduced FMN + Oxygen <=> Aldehyde + FMN + Sulfite + H2O (R07210, EC 1.14.14.5). Catalysed by FMN reductase: Kfla_0298, Kfla_2360, Kfla_5247; alkanesulfonate monooxygenase: Kfla_2663.
- Methanesulfonic acid => Sulfite. Methanesulfonic acid + Reduced FMN + Oxygen <=> FMN + Sulfite + H2O + Formaldehyde (R10206, EC 1.14.14.34, 1.14.14.5). Catalysed by FMN reductase: Kfla_0298, Kfla_2360, Kfla_5247; alkanesulfonate monooxygenase: Kfla_2663.

Other genes on the map:
- Kfla_0185: conserved hypothetical protein [K15553]
- Kfla_2630: aliphatic sulfonates family ABC transporter, periplasmic ligand-binding protein [K15553]
- Kfla_0186: binding-protein-dependent transport systems inner membrane component [K15554]
- Kfla_2632: binding-protein-dependent transport systems inner membrane component [K15554]
- Kfla_0187: ABC transporter related protein [K15555; EC 7.6.2.14]
- Kfla_2631: ABC transporter related protein [K15555; EC 7.6.2.14]

Compounds on the reference map, across all species:
Acetate; Succinate; 3'-Phosphoadenylyl sulfate; Adenosine 3',5'-bisphosphate; Sulfate; L-Serine; Acetaldehyde; Sulfur; Sulfite; L-Cysteine; L-Homocysteine; Adenylyl sulfate; Taurine; L-Homoserine; Hydrogen sulfide; Thiosulfate; Methanethiol; Dimethyl sulfide; O-Acetyl-L-serine; O-Succinyl-L-homoserine; Trithionate; Tetrathionate; 2-(Methylthio)ethanesulfonate; S,S-Dimethyl-beta-propiothetin; 3-(Methylthio)propanoate; Dimethyl sulfone; Dimethyl sulfoxide; Methanesulfonic acid; Alkanesulfonate; S-Sulfanylglutathione; Polysulfide; 3-(Methylthio)propanoyl-CoA; 3-(Methylthio)acryloyl-CoA; Protein-trisulfide

Modules complete in this genome:
- Assimilatory sulfate reduction, sulfate => H2S (M00176)

Related pathways:
- Glycine, serine and threonine metabolism; Cysteine and methionine metabolism; Methane metabolism
